Streptomycin biosynthesis - Desemzia incerta
KEGG pathway dinc00521
Organism: Desemzia incerta (Prokaryotes > Bacteria > Bacilli > Desemzia)
Genes are placed on KEGG's reference pathway by orthology. The organism may not use every step.
Class: Metabolism > Biosynthesis of other secondary metabolites

Streptomycin is an aminocyclitol-aminoglycoside antibiotic produced by Streptomyces griseus. Streptomycin consists of aminocyclitol (streptidine), 6-deoxyhexose (streptose), and N-methyl-L-glucosamine moieties, which are formed by independent biosynthetic pathways. All of the moieties are derived from D-glucose. The streptidine moiety is synthesized via myo-inositol, which is then oxidized at C-1 and transaminated to give scyllo-inosamine. After phosphorylation, the compound is transamidinated by arginine. The same procedure is repeated at the C-3 position. The streptose moiety is made from D-glucose via a dTDP-glucose pathway. The exact biosynthetic route for the N-methyl-L-glucosamine moiety is unknown, though the biosynthetic gene cluster have been proposed.

Reactions
  D-Glucose 1-phosphate <=> D-Glucose 6-phosphate (R08639, EC 5.4.2.2). Catalysed by phosphoglucomutase: QNK01_06090.
  1D-myo-Inositol 3-phosphate => myo-Inositol. 1D-myo-Inositol 3-phosphate + H2O <=> myo-Inositol + Orthophosphate (R01187, EC 3.1.3.25). Catalysed by myo-inositol-1(or 4)-monophosphatase: QNK01_08430.
  D-Glucose => D-Glucose 6-phosphate. ATP + D-Glucose <=> ADP + D-Glucose 6-phosphate (R00299, EC 2.7.1.2). Catalysed by glucokinase: QNK01_10205.
